A KEGG organism pathway
Organism: Pelagibacterium flavum (Prokaryotes > Bacteria > Alphaproteobacteria > Pelagibacterium)
Genes are placed on KEGG's reference pathway by orthology. The organism may not use every step.

[Reaction sequence 1 (genes listed for only part of it)]
1. Palmitoyl-CoA => trans-Hexadec-2-enoyl-CoA. Palmitoyl-CoA + FAD <=> trans-Hexadec-2-enoyl-CoA + FADH2 (R01279, EC 1.3.99.-). Catalysed by acyl-CoA dehydrogenase: OF122_04175.
2. trans-Hexadec-2-enoyl-CoA <=> (S)-3-Hydroxyhexadecanoyl-CoA. (S)-3-Hydroxyhexadecanoyl-CoA <=> trans-Hexadec-2-enoyl-CoA + H2O (R04738, EC 4.2.1.17). Catalysed by 3-hydroxyacyl-CoA dehydrogenase / enoyl-CoA hydratase / 3-hydroxybutyryl-CoA epimerase: OF122_04180.
3. (S)-3-Hydroxyhexadecanoyl-CoA <=> 3-Oxopalmitoyl-CoA. (S)-3-Hydroxyhexadecanoyl-CoA + NAD+ <=> 3-Oxopalmitoyl-CoA + NADH + H+ (R04737, EC 1.1.1.35). Catalysed by 3-hydroxyacyl-CoA dehydrogenase / enoyl-CoA hydratase / 3-hydroxybutyryl-CoA epimerase: OF122_04180.
4. 3-Oxopalmitoyl-CoA <=> Tetradecanoyl-CoA + Acetyl-CoA. Reaction R03991. No gene is listed for this step.
5. Tetradecanoyl-CoA => trans-Tetradec-2-enoyl-CoA. Tetradecanoyl-CoA + FAD <=> trans-Tetradec-2-enoyl-CoA + FADH2 (R03990, EC 1.3.99.-). Catalysed by acyl-CoA dehydrogenase: OF122_04175.
6. trans-Tetradec-2-enoyl-CoA <=> (S)-3-Hydroxytetradecanoyl-CoA. (S)-3-Hydroxytetradecanoyl-CoA <=> trans-Tetradec-2-enoyl-CoA + H2O (R04740, EC 4.2.1.17). Catalysed by 3-hydroxyacyl-CoA dehydrogenase / enoyl-CoA hydratase / 3-hydroxybutyryl-CoA epimerase: OF122_04180.
7. (S)-3-Hydroxytetradecanoyl-CoA <=> 3-Oxotetradecanoyl-CoA. (S)-3-Hydroxytetradecanoyl-CoA + NAD+ <=> 3-Oxotetradecanoyl-CoA + NADH (R04739, EC 1.1.1.35). Catalysed by 3-hydroxyacyl-CoA dehydrogenase / enoyl-CoA hydratase / 3-hydroxybutyryl-CoA epimerase: OF122_04180.
8. 3-Oxotetradecanoyl-CoA <=> Lauroyl-CoA + Acetyl-CoA. Reaction R03858. No gene is listed for this step.
9. Lauroyl-CoA => 2-trans-Dodecenoyl-CoA. Lauroyl-CoA + FAD <=> 2-trans-Dodecenoyl-CoA + FADH2 (R03857, EC 1.3.99.-). Catalysed by acyl-CoA dehydrogenase: OF122_04175.
10. 2-trans-Dodecenoyl-CoA <=> (S)-3-Hydroxydodecanoyl-CoA. (S)-3-Hydroxydodecanoyl-CoA <=> 2-trans-Dodecenoyl-CoA + H2O (R04170, EC 4.2.1.17). Catalysed by 3-hydroxyacyl-CoA dehydrogenase / enoyl-CoA hydratase / 3-hydroxybutyryl-CoA epimerase: OF122_04180.
11. (S)-3-Hydroxydodecanoyl-CoA <=> 3-Oxododecanoyl-CoA. (S)-3-Hydroxydodecanoyl-CoA + NAD+ <=> 3-Oxododecanoyl-CoA + NADH + H+ (R04741, EC 1.1.1.35). Catalysed by 3-hydroxyacyl-CoA dehydrogenase / enoyl-CoA hydratase / 3-hydroxybutyryl-CoA epimerase: OF122_04180.
12. 3-Oxododecanoyl-CoA <=> Decanoyl-CoA + Acetyl-CoA. Reaction R04742. No gene is listed for this step.
13. Decanoyl-CoA => trans-Dec-2-enoyl-CoA. Decanoyl-CoA + FAD <=> trans-Dec-2-enoyl-CoA + FADH2 (R04754, EC 1.3.99.-). Catalysed by acyl-CoA dehydrogenase: OF122_04175.
14. trans-Dec-2-enoyl-CoA <=> (S)-Hydroxydecanoyl-CoA. (S)-Hydroxydecanoyl-CoA <=> trans-Dec-2-enoyl-CoA + H2O (R04744, EC 4.2.1.17). Catalysed by 3-hydroxyacyl-CoA dehydrogenase / enoyl-CoA hydratase / 3-hydroxybutyryl-CoA epimerase: OF122_04180.
15. (S)-Hydroxydecanoyl-CoA <=> 3-Oxodecanoyl-CoA. Reaction R04743. No gene is listed for this step.
16. 3-Oxodecanoyl-CoA <=> Octanoyl-CoA + Acetyl-CoA. Reaction R03778. No gene is listed for this step.
17. Octanoyl-CoA => trans-Oct-2-enoyl-CoA. Octanoyl-CoA + FAD <=> trans-Oct-2-enoyl-CoA + FADH2 (R03777, EC 1.3.99.-). Catalysed by acyl-CoA dehydrogenase: OF122_04175.
18. trans-Oct-2-enoyl-CoA <=> (S)-3-Hydroxyoctanoyl-CoA. (S)-3-Hydroxyoctanoyl-CoA <=> trans-Oct-2-enoyl-CoA + H2O (R04746, EC 4.2.1.17). Catalysed by 3-hydroxyacyl-CoA dehydrogenase / enoyl-CoA hydratase / 3-hydroxybutyryl-CoA epimerase: OF122_04180.
19. (S)-3-Hydroxyoctanoyl-CoA <=> 3-Oxooctanoyl-CoA. (S)-3-Hydroxyoctanoyl-CoA + NAD+ <=> 3-Oxooctanoyl-CoA + NADH + H+ (R04745, EC 1.1.1.35). Catalysed by 3-hydroxyacyl-CoA dehydrogenase / enoyl-CoA hydratase / 3-hydroxybutyryl-CoA epimerase: OF122_04180.
20. 3-Oxooctanoyl-CoA <=> Hexanoyl-CoA + Acetyl-CoA. Reaction R04747. No gene is listed for this step.
21. Hexanoyl-CoA => trans-Hex-2-enoyl-CoA. Hexanoyl-CoA + FAD <=> trans-Hex-2-enoyl-CoA + FADH2 (R04751, EC 1.3.99.-). Catalysed by acyl-CoA dehydrogenase: OF122_04175.
22. trans-Hex-2-enoyl-CoA <=> (S)-Hydroxyhexanoyl-CoA. (S)-Hydroxyhexanoyl-CoA <=> trans-Hex-2-enoyl-CoA + H2O (R04749, EC 4.2.1.17). Catalysed by 3-hydroxyacyl-CoA dehydrogenase / enoyl-CoA hydratase / 3-hydroxybutyryl-CoA epimerase: OF122_04180.
23. (S)-Hydroxyhexanoyl-CoA <=> 3-Oxohexanoyl-CoA. (S)-Hydroxyhexanoyl-CoA + NAD+ <=> 3-Oxohexanoyl-CoA + NADH + H+ (R04748, EC 1.1.1.35). Catalysed by 3-hydroxyacyl-CoA dehydrogenase / enoyl-CoA hydratase / 3-hydroxybutyryl-CoA epimerase: OF122_04180.
24. 3-Oxohexanoyl-CoA <=> Butanoyl-CoA + Acetyl-CoA. Acetyl-CoA + Butanoyl-CoA <=> CoA + 3-Oxohexanoyl-CoA (R01177, EC 2.3.1.9). Catalysed by acetyl-CoA C-acetyltransferase: OF122_04185, OF122_05235, OF122_05270.
25. Butanoyl-CoA => Crotonoyl-CoA. Butanoyl-CoA + FAD <=> FADH2 + Crotonoyl-CoA (R01175, EC 1.3.99.-). Catalysed by acyl-CoA dehydrogenase: OF122_04175.
26. Crotonoyl-CoA <=> (S)-3-Hydroxybutanoyl-CoA. (S)-3-Hydroxybutanoyl-CoA <=> Crotonoyl-CoA + H2O (R03026, EC 4.2.1.17). Catalysed by 3-hydroxyacyl-CoA dehydrogenase / enoyl-CoA hydratase / 3-hydroxybutyryl-CoA epimerase: OF122_04180.
27. (S)-3-Hydroxybutanoyl-CoA <=> Acetoacetyl-CoA. (S)-3-Hydroxybutanoyl-CoA + NAD+ <=> Acetoacetyl-CoA + NADH + H+ (R01975, EC 1.1.1.35). Catalysed by 3-hydroxyacyl-CoA dehydrogenase / enoyl-CoA hydratase / 3-hydroxybutyryl-CoA epimerase: OF122_04180.
28. Acetoacetyl-CoA <=> Acetyl-CoA. 2 Acetyl-CoA <=> CoA + Acetoacetyl-CoA (R00238, EC 2.3.1.9). Catalysed by acetyl-CoA C-acetyltransferase: OF122_04185, OF122_05235, OF122_05270.

[Further reactions]
  Hexadecanoic acid <=> Palmitoyl-CoA. ATP + Hexadecanoic acid + CoA <=> AMP + Palmitoyl-CoA + Diphosphate (R01280, EC 6.2.1.3). Catalysed by long-chain-fatty-acid---CoA ligase: OF122_04170.
  (S)-3-Hydroxybutanoyl-CoA <=> (R)-3-Hydroxybutanoyl-CoA (R03276, EC 5.1.2.3). Catalysed by 3-hydroxyacyl-CoA dehydrogenase / enoyl-CoA hydratase / 3-hydroxybutyryl-CoA epimerase: OF122_04180.
  Glutaryl-CoA => Crotonoyl-CoA. Glutaryl-CoA + FAD <=> FADH2 + Crotonoyl-CoA + CO2 (R02487, EC 1.3.8.6). Catalysed by glutaryl-CoA dehydrogenase: OF122_16590.
  Primary alcohol <=> Aldehyde. Primary alcohol + NAD+ <=> Aldehyde + NADH + H+ (R00623, EC 1.1.1.1). Catalysed by S-(hydroxymethyl)glutathione dehydrogenase / alcohol dehydrogenase: OF122_08910.
  Aldehyde <=> Fatty acid. Aldehyde + NAD+ + H2O <=> Fatty acid + NADH + H+ (R00631, EC 1.2.1.3). Catalysed by aldehyde dehydrogenase (NAD+): OF122_17685.

Name of this pathway: Fatty acid degradation - Pelagibacterium flavum
KEGG pathway pem00071
Class: Metabolism > Lipid metabolism

[Modules complete in this genome]
  beta-Oxidation, acyl-CoA synthesis (M00086)
